Upstream protein: PINK1
Organism: Homo sapiens
Modification: phosphorylation
Evidence: text mining, prediction, high-throughput screens or automatic expansion of pathway diagrams; not curated as such by hand; the effect may be indirect
Protein name: Serine/threonine-protein kinase PINK1, mitochondrial

Proteins and sites reported downstream:
- DNM1L: Ser637 [REACH; PMID 28060722, 32351292]
- HDAC3: Ser424 [REACH, RLIMS-P; PMID 25305081, 32630630]
- MFN2: Thr111 [REACH, Sparser; PMID 24328763, 25132912, 26611876, 26992930, 28190190, 28684211, 29674596, 29971063, 32478067, 32671064, 33546409]; Ser378 [REACH, Sparser; PMID 29674596, 32214047, 33546409]
- NDUFA10: Ser250 [REACH, Sparser; PMID 33498615]
- PINK1: Thr313 [RLIMS-P; PMID 29255601]; Ser465 [RLIMS-P; PMID 29255601]
- PRKN: Thr175 [REACH, Sparser; PMID 19167501, 20398440, 22944659, 27554669, 29660402, 32257551]; Thr217 [REACH, RLIMS-P; PMID 20126261, 22944659, 27554669]
- RAB13: Ser111 [REACH; PMID 28017782]
- SLC8B1: Ser258 [REACH]
- TBK1: Ser172 [REACH, Sparser; PMID 28401475]
- TP53: Ser392 [REACH, RLIMS-P, Sparser; PMID 29033320, 31225443]
- UBD: Ser65 [REACH, Sparser; PMID 29971063]